# Sulfur relay system - Brachybacterium huguangmaarense
KEGG pathway bhq04122
Organism: Brachybacterium huguangmaarense (Prokaryotes > Bacteria > Actinomycetota > Brachybacterium)
Projected from a reference pathway through KEGG orthologs, so not all of it need apply to this organism.
Class: Genetic Information Processing > Folding, sorting and degradation

Interactions and regulation (reference wiring, genes placed by orthology)
Key: -> activation, -| inhibition, => induced expression, =| repressed expression, --- binding, -+- dissociation, ..> indirect effect, -/- lost interaction, ... state change.
BRM3_10155 [iscS] -> BRM3_04860 [TST]/BRM3_05295 [TST]
BRM3_10155 [iscS] -> BRM3_01490 [moeZR]

Genes
BRM3_10155: cysteine desulfurase [K04487; EC 2.8.1.7]
BRM3_04860: sulfurtransferase [K01011; EC 2.8.1.1, 2.8.1.2]
BRM3_05295: sulfurtransferase [K01011; EC 2.8.1.1, 2.8.1.2]
mnmA (BRM3_10160): tRNA 2-thiouridine(34) synthase MnmA [K00566; EC 2.8.1.13]
BRM3_01460: molybdenum cofactor biosynthesis protein MoaE [K03635; EC 2.8.1.12]
moaA (BRM3_01480): GTP 3',8-cyclase MoaA [K03639; EC 4.1.99.22]
BRM3_01490: HesA/MoeB/ThiF family protein [K21147; EC 2.7.7.80, 2.7.7.-, 2.8.1.11, 2.8.1.-]
moaC (BRM3_01470): cyclic pyranopterin monophosphate synthase MoaC [K03637; EC 4.6.1.17]
